Pathway: Oxidative phosphorylation - Cupriavidus sp. USMAHM13
KEGG pathway ccup00190
Organism: Cupriavidus sp. USMAHM13 (Prokaryotes > Bacteria > Betaproteobacteria > Cupriavidus)
Projected from a reference pathway through KEGG orthologs, so not all of it need apply to this organism.
Class: Metabolism > Energy metabolism

## Reactions
- Succinate + Quinone => Fumarate + Hydroquinone. Quinone + Succinate <=> Hydroquinone + Fumarate (R02164, EC 1.3.5.1). Catalysed by succinate dehydrogenase flavoprotein subunit: BKK81_14935; succinate dehydrogenase iron-sulfur subunit: BKK81_14930; succinate dehydrogenase cytochrome b subunit: BKK81_14945; succinate dehydrogenase membrane anchor subunit: BKK81_14940.
- Ubiquinone + NADH + H+ => Ubiquinol + NAD+. Ubiquinone + NADH + H+ + 4 H+ <=> Ubiquinol + NAD+ + 4 H+ (R11945, EC 7.1.1.2). Catalysed by NADH-quinone oxidoreductase subunit A: BKK81_07935; NADH-quinone oxidoreductase subunit B: BKK81_07940, BKK81_31715; NADH-quinone oxidoreductase subunit C: BKK81_07945; NADH-quinone oxidoreductase subunit D: BKK81_07950; NADH-quinone oxidoreductase subunit E: BKK81_07955; NADH-quinone oxidoreductase subunit F: BKK81_07960; NADH-quinone oxidoreductase subunit G: BKK81_07965; NADH-quinone oxidoreductase subunit H: BKK81_07970; NADH-quinone oxidoreductase subunit I: BKK81_07975; NADH-quinone oxidoreductase subunit J: BKK81_07980; NADH-quinone oxidoreductase subunit K: BKK81_07985; NADH-quinone oxidoreductase subunit L: BKK81_07990; NADH-quinone oxidoreductase subunit M: BKK81_07995; NADH-quinone oxidoreductase subunit N: BKK81_08000.

## Other genes on the map
- BKK81_15380: FAD-dependent oxidoreductase [K03885; EC 1.6.5.9]
- BKK81_25820: FAD-dependent oxidoreductase [K03885; EC 1.6.5.9]
- BKK81_20585: hypothetical protein [K03885; EC 1.6.5.9]
- BKK81_00045: ubiquinol-cytochrome c reductase iron-sulfur subunit [K00411; EC 7.1.1.8]
- BKK81_18415: ubiquinol-cytochrome c reductase iron-sulfur subunit [K00411; EC 7.1.1.8]
- BKK81_00040: cytochrome b [K00412]
- BKK81_18410: cytochrome b [K00412]
- BKK81_00035: cytochrome c1 [K00413]
- BKK81_18405: cytochrome c1 [K00413]
- BKK81_04160: protoheme IX farnesyltransferase [K02257; EC 2.5.1.141]
- BKK81_08110: cytochrome o ubiquinol oxidase subunit IV [K02300]
- BKK81_15890: cytochrome o ubiquinol oxidase subunit IV [K02300]
- BKK81_24985: cytochrome o ubiquinol oxidase subunit IV [K02300]
- BKK81_24135: cytochrome C oxidase subunit IV [K02277; EC 7.1.1.9]
- BKK81_24125: bb3-type cytochrome oxidase subunit III [K02276; EC 7.1.1.9]
- BKK81_24130: bb3-type cytochrome oxidase subunit IV [K02276; EC 7.1.1.9]
- BKK81_04135: cytochrome c oxidase subunit 3 [K02276; EC 7.1.1.9]
- BKK81_24120: cytochrome c oxidase subunit I [K02274; EC 7.1.1.9]
- BKK81_04120: cytochrome c oxidase subunit I [K02274; EC 7.1.1.9]
- BKK81_06585: hypothetical protein [K02275; EC 7.1.1.9]
- BKK81_24115: cytochrome B [K02275; EC 7.1.1.9]
- BKK81_04115: cytochrome c oxidase subunit II [K02275; EC 7.1.1.9]
- BKK81_04125: cytochrome c oxidase assembly protein [K02258]
- BKK81_04155: heme A synthase [K02259; EC 1.17.99.9]
- BKK81_13600: cytochrome-c oxidase, cbb3-type subunit I [K00404; EC 7.1.1.9]
- BKK81_13595: cytochrome-c oxidase, cbb3-type subunit II [K00405]
- BKK81_13590: cytochrome oxidase [K00407]
- BKK81_13585: cytochrome-c oxidase, cbb3-type subunit III [K00406]
- BKK81_08105: cytochrome o ubiquinol oxidase subunit III [K02299]
- BKK81_15885: cytochrome o ubiquinol oxidase subunit III [K02299]
- BKK81_24990: cytochrome o ubiquinol oxidase subunit III [K02299]
- BKK81_08100: cytochrome o ubiquinol oxidase subunit I [K02298; EC 7.1.1.3]
- BKK81_15880: cytochrome o ubiquinol oxidase subunit I [K02298; EC 7.1.1.3]
- BKK81_24995: cytochrome o ubiquinol oxidase subunit I [K02298; EC 7.1.1.3]
- BKK81_08095: ubiquinol oxidase subunit II [K02297; EC 7.1.1.3]
- BKK81_15875: ubiquinol oxidase subunit II [K02297; EC 7.1.1.3]
- BKK81_25000: ubiquinol oxidase subunit II [K02297; EC 7.1.1.3]
- BKK81_23645: hypothetical protein [K00425; EC 7.1.1.7]
- BKK81_23685: cytochrome ubiquinol oxidase subunit I [K00425; EC 7.1.1.7]
- BKK81_31080: hypothetical protein [K00425; EC 7.1.1.7]
- BKK81_24580: cytochrome ubiquinol oxidase subunit I [K00425; EC 7.1.1.7]
- BKK81_29100: cytochrome d terminal oxidase subunit 1 [K00425; EC 7.1.1.7]
- BKK81_10320: cytochrome d terminal oxidase subunit 1 [K00425; EC 7.1.1.7]
- BKK81_23650: cytochrome d ubiquinol oxidase subunit II [K00426; EC 7.1.1.7]
- BKK81_23680: cytochrome d ubiquinol oxidase subunit II [K00426; EC 7.1.1.7]
- BKK81_31085: cytochrome d ubiquinol oxidase subunit II [K00426; EC 7.1.1.7]
- BKK81_24575: cytochrome BD ubiquinol oxidase subunit II [K00426; EC 7.1.1.7]
- BKK81_29105: cytochrome d ubiquinol oxidase subunit II [K00426; EC 7.1.1.7]
- BKK81_10325: cytochrome d ubiquinol oxidase subunit II [K00426; EC 7.1.1.7]
- BKK81_29110: cyd operon protein YbgT [K00424; EC 7.1.1.7]
- BKK81_10330: cyd operon protein YbgT [K00424; EC 7.1.1.7]
- BKK81_28255: cytochrome C [K08738]
- BKK81_31295: cytochrome c family protein [K08738]
- BKK81_00880: cytochrome C [K08738]
- BKK81_22465: F0F1 ATP synthase subunit alpha [K02111; EC 7.1.2.2, 7.2.2.1]
- BKK81_01300: F0F1 ATP synthase subunit alpha [K02111; EC 7.1.2.2, 7.2.2.1]
- BKK81_22500: F0F1 ATP synthase subunit beta [K02112; EC 7.1.2.2, 7.2.2.1]
- BKK81_01290: F0F1 ATP synthase subunit beta [K02112; EC 7.1.2.2, 7.2.2.1]
- BKK81_22460: hypothetical protein [K02115]
- BKK81_01295: F0F1 ATP synthase subunit gamma [K02115]
- BKK81_01305: F0F1 ATP synthase subunit delta [K02113]
- BKK81_22495: F0F1 ATP synthase subunit epsilon [K02114]
- BKK81_01285: F0F1 ATP synthase subunit epsilon [K02114]
- BKK81_01320: F0F1 ATP synthase subunit A [K02108]
- BKK81_22470: hypothetical protein [K02109]
- BKK81_01310: F0F1 ATP synthase subunit B [K02109]
- BKK81_22475: ATP synthase F0 subunit C [K02110]
- BKK81_01315: F0F1 ATP synthase subunit C [K02110]
- BKK81_06880: inorganic pyrophosphatase [K01507; EC 3.6.1.1]
- BKK81_14135: RNA degradosome polyphosphate kinase [K00937; EC 2.7.4.1]
- BKK81_05780: polyphosphate kinase 2 [K22468; EC 2.7.4.34]
- BKK81_01165: polyphosphate kinase 2 [K22468; EC 2.7.4.34]
- BKK81_28090: polyphosphate kinase 2 [K22468; EC 2.7.4.34]
- BKK81_33500: polyphosphate kinase 2 [K22468; EC 2.7.4.34]

## Modules complete in this genome
- Cytochrome c oxidase, cbb3-type (M00156)
- Cytochrome bd ubiquinol oxidase (M00153)
- NADH:quinone oxidoreductase, prokaryotes (M00144)
- Succinate dehydrogenase, prokaryotes (M00149)
- Cytochrome bc1 complex respiratory unit (M00151)
- Cytochrome c oxidase, prokaryotes (M00155)
- Cytochrome o ubiquinol oxidase (M00417)
- F-type ATPase, prokaryotes and chloroplasts (M00157)
